IMP biosynthesis via salvage pathway in Priestia megaterium NBRC 15308 = ATCC 14581

Class: Purine metabolism. Proteins placed by automatic annotation (unreviewed entries).

Sub-pathway: IMP from hypoxanthine
Step 1 of 1: hypoxanthine phosphoribosyltransferase (EC 2.4.2.8). Genes: hpt (BG04_2364, A0A0B6AB37)
  IMP + diphosphate = hypoxanthine + 5-phospho-alpha-D-ribose 1-diphosphate [RHEA:17973]
  GMP + diphosphate = guanine + 5-phospho-alpha-D-ribose 1-diphosphate [RHEA:25424]
